# Non-homologous end-joining - Beta vulgaris (sugar beet)
KEGG pathway bvg03450
Organism: Beta vulgaris (sugar beet) (Eukaryotes > Plants > Eudicots > Goosefoot family)
Projected from a reference pathway through KEGG orthologs, so not all of it need apply to this organism.
Class: Genetic Information Processing > Replication and repair

[Genes]
  104895758: ATP-dependent DNA helicase 2 subunit KU70 [K10884]
  LOC104905416 (104905416): ATP-dependent DNA helicase 2 subunit KU80 [K10885]
  LOC104900512 (104900512): DNA polymerase lambda [K03512; EC 2.7.7.7, 4.2.99.-]
  LOC104890064 (104890064): DNA ligase 4 [K10777; EC 6.5.1.1]
  LOC104888754 (104888754): DNA repair protein XRCC4-like [K10886]
  LOC104889779 (104889779): DNA repair protein RAD50 [K10866; EC 3.6.-.-]
  LOC104907235 (104907235): double-strand break repair protein MRE11 [K10865]
  LOC104895393 (104895393): flap endonuclease 1 [K04799; EC 3.1.-.-]
